Organism: Saccharopolyspora flava. Proteins placed by automatic annotation (unreviewed entries).

Member: beta-ketoacyl-[acyl-carrier-protein] synthase III (EC 2.3.1.180). Genes: SAMN05660874_04262 (A0A1I6TUF3)
  malonyl-[ACP] + acetyl-CoA + H(+) = 3-oxobutanoyl-[ACP] + CO2 + CoA [RHEA:12080]
Member: beta-ketoacyl-[acyl-carrier-protein] synthase I (EC 2.3.1.41); beta-ketoacyl-[acyl-carrier-protein] synthase II (EC 2.3.1.179). Genes: SAMN05660874_02379 (A0A1I6RMZ1), SAMN05660874_04264 (A0A1I6TUV5)
  a fatty acyl-[ACP] + malonyl-[ACP] + H(+) = a 3-oxoacyl-[ACP] + holo-[ACP] + CO2 [RHEA:22836]
  (9Z)-hexadecenoyl-[ACP] + malonyl-[ACP] + H(+) = 3-oxo-(11Z)-octadecenoyl-[ACP] + holo-[ACP] + CO2 [RHEA:55040]
Other members. Genes: SAMN05660874_04045 (A0A1I6TL75), acpP (SAMN05660874_04263, A0A1I6TUP1)

Pathway: fatty acid biosynthesis (lipid metabolism) in Saccharopolyspora flava.
